XMP biosynthesis via de novo pathway in Phycomyces blakesleeanus NRRL 1555(-)

Class: Purine metabolism. Proteins placed by automatic annotation (unreviewed entries).

Sub-pathway: XMP from IMP
Step 1 of 1: IMP dehydrogenase (EC 1.1.1.205). Genes: PHYBLDRAFT_75347 (A0A167KJ72)
  IMP + NAD(+) + H2O = XMP + NADH + H(+) [RHEA:11708]
